LOC_Os01g46870 targets (part 2 of 11)
Oryza sativa Japonica Group, PlantRegMap

Genes with the motif in their promoter, continued:
LOC_Os04g54630, LOC_Os09g01680, LOC_Os07g28800, LOC_Os05g03710, LOC_Os02g27730, LOC_Os12g12740, LOC_Os12g04540, LOC_Os02g24100, LOC_Os01g63580, LOC_Os10g41083, LOC_Os08g44190, LOC_Os01g06110, LOC_Os05g16240, LOC_Os06g13250, LOC_Os06g22654, LOC_Os01g54390, LOC_Os10g10664, LOC_Os12g15222, LOC_Os12g10160, LOC_Os03g07790, LOC_Os04g33830, LOC_Os12g32970, LOC_Os04g52750, LOC_Os01g69900, LOC_Os12g19170,
LOC_Os11g33100, LOC_Os04g28320, LOC_Os01g37920, LOC_Os06g17210, LOC_Os12g41990, LOC_Os06g34810, LOC_Os05g14820, LOC_Os04g26834, LOC_Os12g27500, LOC_Os02g52870, LOC_Os12g33415, LOC_Os09g38510, LOC_Os11g19480, LOC_Os11g35300, LOC_Os03g48370, LOC_Os03g35870, LOC_Os09g07050, LOC_Os03g21830, LOC_Os02g48830, LOC_Os10g03630, LOC_Os01g21400, LOC_Os01g55094, LOC_Os03g37330, LOC_Os09g16990, LOC_Os08g17900,
LOC_Os05g30480, LOC_Os11g34840, LOC_Os03g62230, LOC_Os03g08030, LOC_Os07g41730, LOC_Os12g22620, LOC_Os04g27960, LOC_Os11g13940, LOC_Os05g41960, LOC_Os06g06230, LOC_Os01g70010, LOC_Os03g25990, LOC_Os04g33980, LOC_Os07g48300, LOC_Os10g20080, LOC_Os10g30190, LOC_Os03g31944, LOC_Os11g13530, LOC_Os10g29340, LOC_Os02g47570, LOC_Os02g03330, LOC_Os12g41830, LOC_Os06g01720, LOC_Os07g43860, LOC_Os02g31330,
LOC_Os01g14840, LOC_Os06g03410, LOC_Os06g01040, LOC_Os12g23300, LOC_Os10g36650, LOC_Os07g34510, LOC_Os12g13740, LOC_Os03g53280, LOC_Os11g12190, LOC_Os03g47584, LOC_Os05g28930, LOC_Os07g46160, LOC_Os03g46500, LOC_Os10g12548, LOC_Os10g19110, LOC_Os06g23860, LOC_Os10g03880, LOC_Os10g29610, LOC_Os07g38910, LOC_Os03g17200, LOC_Os02g31920, LOC_Os04g57670, LOC_Os06g35160, LOC_Os11g41350, LOC_Os10g39870,
LOC_Os02g06970, LOC_Os08g25970, LOC_Os12g24480, LOC_Os05g11550, LOC_Os07g12890, LOC_Os11g43380, LOC_Os06g06900, LOC_Os07g45470, LOC_Os07g47900, LOC_Os02g57210, LOC_Os06g18800, LOC_Os08g28020, LOC_Os06g20410, LOC_Os05g27610, LOC_Os06g45260, LOC_Os01g40250, LOC_Os12g26050, LOC_Os02g16300, LOC_Os02g35260, LOC_Os01g65150, LOC_Os07g03780, LOC_Os05g49490, LOC_Os02g26520, LOC_Os03g52794, LOC_Os03g26460,
LOC_Os06g49650, LOC_Os01g26100, LOC_Os06g21380, LOC_Os10g02670, LOC_Os01g24950, LOC_Os10g11672, LOC_Os01g42120, LOC_Os01g50370, LOC_Os01g67134, LOC_Os07g38720, LOC_Os03g35849, LOC_Os05g33240, LOC_Os10g23220, LOC_Os10g30100, LOC_Os01g59060, LOC_Os03g36500, LOC_Os04g44140, LOC_Os07g04720, LOC_Os03g21930, LOC_Os11g39030, LOC_Os11g02410, LOC_Os03g57620, LOC_Os06g49790, LOC_Os04g46150, LOC_Os11g11660,
LOC_Os03g55330, LOC_Os11g36260, LOC_Os01g16600, LOC_Os03g11160, LOC_Os05g08770, LOC_Os02g35480, LOC_Os11g06170, LOC_Os03g14790, LOC_Os02g56750, LOC_Os10g30880, LOC_Os02g07740, LOC_Os01g10490, LOC_Os01g32710, LOC_Os05g46290, LOC_Os12g35990, LOC_Os12g25860, LOC_Os01g10750, LOC_Os03g25270, LOC_Os07g27340, LOC_Os05g25480, LOC_Os09g38600, LOC_Os02g13970, LOC_Os12g14720, LOC_Os02g57990, LOC_Os12g17050,
LOC_Os04g14510, LOC_Os04g43880, LOC_Os08g31110, LOC_Os02g09890, LOC_Os02g36560, LOC_Os01g09140, LOC_Os11g09100, LOC_Os02g10050, LOC_Os10g10214, LOC_Os11g30190, LOC_Os10g22440, LOC_Os08g27440, LOC_Os11g27120, LOC_Os07g43500, LOC_Os01g68450, LOC_Os03g36580, LOC_Os06g39940, LOC_Os05g41080, LOC_Os11g39840, LOC_Os05g24910, LOC_Os11g06090, LOC_Os02g35240, LOC_Os03g19650, LOC_Os02g02880, LOC_Os04g04070,
LOC_Os12g36870, LOC_Os01g31810, LOC_Os02g54540, LOC_Os02g12330, LOC_Os03g22310, LOC_Os11g32990, LOC_Os04g13874, LOC_Os04g05940, LOC_Os02g53150, LOC_Os01g58850, LOC_Os06g15570, LOC_Os06g07430, LOC_Os01g58740, LOC_Os11g11720, LOC_Os09g36510, LOC_Os07g05620, LOC_Os10g07430, LOC_Os12g43990, LOC_Os07g03368, LOC_Os02g53520, LOC_Os01g05000, LOC_Os07g01450, LOC_Os03g29140, LOC_Os05g04750, LOC_Os03g61400,
LOC_Os01g28730, LOC_Os12g11550, LOC_Os01g45290, LOC_Os01g27910, LOC_Os05g23850, LOC_Os11g02740, LOC_Os01g53610, LOC_Os09g16140, LOC_Os01g05860, LOC_Os07g44700, LOC_Os06g45020, LOC_Os03g10960, LOC_Os05g10754, LOC_Os04g05720, LOC_Os04g33040, LOC_Os06g43480, LOC_Os10g36610, LOC_Os07g15040, LOC_Os06g10960, LOC_Os09g09570, LOC_Os03g33800, LOC_Os11g41550, LOC_Os08g33460, LOC_Os11g05460, LOC_Os05g11000,
LOC_Os12g14870, LOC_Os06g05250, LOC_Os01g13800, LOC_Os09g30160, LOC_Os02g18920, LOC_Os07g27100, LOC_Os03g10140, LOC_Os03g31410, LOC_Os08g25390, LOC_Os01g10900, LOC_Os11g06740, LOC_Os06g20130, LOC_Os09g28550, LOC_Os11g07900, LOC_Os03g56670, LOC_Os07g10660, LOC_Os04g26890, LOC_Os10g10140, LOC_Os05g51760, LOC_Os02g51430, LOC_Os08g14360, LOC_Os08g27674, LOC_Os10g27060, LOC_Os09g13130, wsl8,
LOC_Os04g15890, LOC_Os06g12950, LOC_Os12g04610, LOC_Os01g42820, LOC_Os05g44030, LOC_Os06g35470, LOC_Os03g44310, LOC_Os05g05920, LOC_Os01g39080, LOC_Os12g35790, LOC_Os07g27410, LOC_Os04g39570, LOC_Os12g41300, LOC_Os10g29320, LOC_Os05g24530, LOC_Os01g04790, LOC_Os03g54880, LOC_Os04g08530, LOC_Os05g26049, LOC_Os02g04180, LOC_Os01g50560, LOC_Os05g41570, LOC_Os08g21900, LOC_Os11g38410, LOC_Os08g10790,
LOC_Os12g08530, LOC_Os04g48330, LOC_Os06g30790, LOC_Os10g25810, ChrUn.fgenesh.gene.63, LOC_Os05g15370, LOC_Os05g18960, LOC_Os12g17170, LOC_Os04g30910, LOC_Os10g32940, LOC_Os12g38730, LOC_Os10g16740, LOC_Os10g12610, LOC_Os11g11340, LOC_Os04g53410, LOC_Os07g38860, LOC_Os12g15560, LOC_Os06g06660, LOC_Os04g43790, LOC_Os10g13450, LOC_Os01g21810, LOC_Os02g31110, LOC_Os03g19960, LOC_Os05g27200, LOC_Os04g12744,
LOC_Os01g02200, LOC_Os09g33540, LOC_Os09g13760, LOC_Os12g35920, LOC_Os06g38920, LOC_Os10g27180, LOC_Os11g31300, LOC_Os08g05970, LOC_Os09g29430, LOC_Os04g43700, LOC_Os01g12464, LOC_Os08g11720, LOC_Os12g34820, LOC_Os11g28340, LOC_Os08g15600, LOC_Os05g50150, LOC_Os06g01750, LOC_Os01g16010, LOC_Os01g50849, LOC_Os04g07460, LOC_Os12g38540, LOC_Os12g37600, LOC_Os12g27320, LOC_Os09g15700, LOC_Os03g09070,
LOC_Os10g26750, LOC_Os01g12700, LOC_Os06g35524, LOC_Os10g37079, LOC_Os03g64350, LOC_Os06g10370, LOC_Os12g22020, LOC_Os08g02410, LOC_Os12g13140, LOC_Os03g21220, LOC_Os01g14300, LOC_Os09g26240, LOC_Os08g17294, LOC_Os08g26080, LOC_Os02g51350, LOC_Os12g39990, LOC_Os02g19410, LOC_Os11g03840, LOC_Os10g23320, LOC_Os01g73620, LOC_Os03g18980, LOC_Os10g42980, LOC_Os12g43120, LOC_Os10g20750, LOC_Os03g60520,
LOC_Os05g33644, LOC_Os05g35110, LOC_Os06g08620, LOC_Os01g43210, LOC_Os03g43570, LOC_Os03g56830, LOC_Os02g06860, LOC_Os02g42800, LOC_Os12g36770, LOC_Os02g26680, LOC_Os10g29260, LOC_Os08g29950, LOC_Os04g41510, LOC_Os02g44200, LOC_Os02g55020, LOC_Os03g60750, LOC_Os08g29320, LOC_Os08g28750, LOC_Os05g48750, LOC_Os03g20370, LOC_Os03g07590, LOC_Os07g18580, LOC_Os08g02570, LOC_Os09g37230, LOC_Os11g16810,
LOC_Os07g48840, LOC_Os08g20280, LOC_Os03g37915, LOC_Os05g43890, LOC_Os04g27600, LOC_Os01g36720, LOC_Os11g34360, LOC_Os05g34660, LOC_Os02g05420, LOC_Os04g23660, LOC_Os10g35750, LOC_Os05g30950, LOC_Os09g10204, ChrSy.fgenesh.gene.47, LOC_Os03g21900, LOC_Os06g25460, LOC_Os04g30010, LOC_Os02g41540, LOC_Os11g05350, LOC_Os02g56710, LOC_Os01g16640, LOC_Os11g37270, LOC_Os11g37400, LOC_Os05g28830, LOC_Os06g43980,
LOC_Os06g03600, LOC_Os02g26404, LOC_Os08g14130, LOC_Os09g39070, LOC_Os04g40370, LOC_Os04g22140, LOC_Os11g48100, LOC_Os03g04030, LOC_Os01g40640, LOC_Os08g18900, LOC_Os03g06240, LOC_Os03g59264, LOC_Os06g04420, LOC_Os03g13120, LOC_Os04g52050, LOC_Os10g23004, LOC_Os03g62530, LOC_Os04g58555, LOC_Os12g02430, LOC_Os05g41700, LOC_Os12g32130, LOC_Os10g21784, LOC_Os07g05460, LOC_Os01g03070, LOC_Os03g34300,
LOC_Os08g15204, LOC_Os09g32920, LOC_Os05g37110, LOC_Os04g52770, LOC_Os05g09000, LOC_Os12g32240, LOC_Os07g09370, LOC_Os09g27270, LOC_Os12g18100, LOC_Os11g13570, LOC_Os03g32200, LOC_Os01g26400, LOC_Os12g18770, LOC_Os05g45590, LOC_Os10g17830, LOC_Os08g01770, LOC_Os11g08180, LOC_Os04g55720, LOC_Os01g11780, LOC_Os02g46650, LOC_Os04g58130, LOC_Os10g28280, LOC_Os05g06250, LOC_Os03g49410, LOC_Os01g68440,
LOC_Os04g13280, LOC_Os02g52060, LOC_Os11g40500, LOC_Os12g08010, LOC_Os12g35480, LOC_Os02g47040, LOC_Os06g39000, LOC_Os05g22770, LOC_Os09g30060, LOC_Os02g13740, LOC_Os04g03880, LOC_Os12g13370, LOC_Os05g28980, LOC_Os03g09810, LOC_Os01g33869, LOC_Os02g27570, LOC_Os06g45680, LOC_Os03g57870, LOC_Os10g26850, LOC_Os10g32860, LOC_Os05g34914, LOC_Os02g04520, LOC_Os03g52930, LOC_Os06g43850, LOC_Os01g21750,
LOC_Os12g39950, LOC_Os10g42390, LOC_Os10g20300, LOC_Os09g28380, LOC_Os04g24350, LOC_Os11g35490, LOC_Os09g33480, LOC_Os10g34902, LOC_Os02g56820, LOC_Os03g53000, LOC_Os09g19750, LOC_Os08g29370, LOC_Os04g10260, LOC_Os08g24170, LOC_Os06g49780, LOC_Os03g39380, LOC_Os07g09720, LOC_Os05g25660, LOC_Os08g42380, LOC_Os07g36190, LOC_Os05g46430, LOC_Os07g09480, LOC_Os03g57080, LOC_Os05g34570, LOC_Os04g55450,
LOC_Os05g06370, LOC_Os08g40200, LOC_Os02g02570, LOC_Os06g14540, LOC_Os11g11890, LOC_Os10g15310, LOC_Os05g06670, LOC_Os11g33220, LOC_Os01g19990, LOC_Os09g15870, LOC_Os06g41850, LOC_Os10g09890, LOC_Os07g40090, LOC_Os07g27870, LOC_Os05g13870, LOC_Os03g28920, LOC_Os12g23460, LOC_Os11g36030, LOC_Os12g13824, LOC_Os04g46700, LOC_Os09g01470, LOC_Os12g39080, LOC_Os05g38250, LOC_Os12g34940, LOC_Os03g63500,
LOC_Os10g08620, LOC_Os09g12080, LOC_Os07g09190, LOC_Os09g11050, LOC_Os06g02590, LOC_Os11g17530, LOC_Os08g23440, LOC_Os10g07380, LOC_Os04g21700, LOC_Os01g66190, LOC_Os03g12380, LOC_Os08g14900, LOC_Os11g11350, LOC_Os04g49720, LOC_Os01g17430, LOC_Os05g32930, LOC_Os11g46930, LOC_Os07g12510, LOC_Os05g23410, LOC_Os12g01010, LOC_Os05g31650, LOC_Os10g42280, LOC_Os02g44250, LOC_Os12g05130, LOC_Os04g14530,
LOC_Os01g37900, LOC_Os11g41700, LOC_Os07g34220, LOC_Os07g48350, LOC_Os09g29060, LOC_Os08g45270, LOC_Os03g22530, LOC_Os07g28410, LOC_Os01g60389, LOC_Os09g33450, LOC_Os08g31880, LOC_Os01g12650, LOC_Os03g46740, LOC_Os02g19650, LOC_Os09g25440, LOC_Os10g29580, LOC_Os12g37570, LOC_Os04g58970, LOC_Os07g30280, LOC_Os01g60610, LOC_Os05g23970, LOC_Os04g44540, LOC_Os10g02509, LOC_Os01g25700, LOC_Os05g31420,
LOC_Os01g17020, LOC_Os01g70830, LOC_Os01g12304, LOC_Os05g31130, LOC_Os06g02010, LOC_Os12g40520, LOC_Os04g24100, LOC_Os04g20510, LOC_Os03g52570, LOC_Os03g08450, LOC_Os08g09220, LOC_Os12g01640, LOC_Os05g24680, LOC_Os03g30744, LOC_Os03g19980, LOC_Os03g62840, LOC_Os05g23360, LOC_Os05g27760, LOC_Os04g32290, LOC_Os07g02760, LOC_Os03g23040, LOC_Os07g32550, LOC_Os10g08070, LOC_Os07g02360, LOC_Os01g24590,
LOC_Os11g35762, LOC_Os09g06650, LOC_Os07g07990, LOC_Os01g73750, LOC_Os09g26999, LOC_Os02g46956, LOC_Os06g34640, LOC_Os12g36260, LOC_Os02g01440, LOC_Os11g08670, LOC_Os07g26974, LOC_Os05g26590, LOC_Os04g14730, LOC_Os03g58720, LOC_Os06g45220, LOC_Os06g34690, LOC_Os11g38070, LOC_Os09g08370, LOC_Os11g35600, LOC_Os04g29950, LOC_Os01g56160, LOC_Os07g42280, LOC_Os06g23820, LOC_Os01g55120, LOC_Os07g47280,
LOC_Os06g12920, LOC_Os03g32330, LOC_Os02g41740, LOC_Os04g16850, LOC_Os08g21940, LOC_Os11g02230, LOC_Os02g50040, LOC_Os05g40330, LOC_Os01g74550, LOC_Os05g35450, LOC_Os06g07110, LOC_Os07g15270, LOC_Os04g04970, LOC_Os05g01430, LOC_Os02g53430, LOC_Os08g15670, LOC_Os05g17690, LOC_Os02g30920, LOC_Os05g04290, LOC_Os09g15910, LOC_Os08g03030, LOC_Os06g14960, LOC_Os05g48240, LOC_Os12g32610, LOC_Os08g12960,
LOC_Os01g66890, LOC_Os08g02670, LOC_Os07g09580, LOC_Os04g07170, LOC_Os01g53870, LOC_Os04g59360, LOC_Os03g05390, LOC_Os10g35690, LOC_Os08g25230, LOC_Os04g36840, LOC_Os01g10090, LOC_Os06g08840, LOC_Os02g12860, LOC_Os11g29370, LOC_Os09g16380, LOC_Os10g13900, LOC_Os08g28560, LOC_Os08g20120, LOC_Os09g10850, LOC_Os07g44000, LOC_Os05g46100, LOC_Os08g18950, LOC_Os01g18950, LOC_Os10g38420, LOC_Os04g36620,
LOC_Os01g40400, LOC_Os03g57690, LOC_Os03g02140, LOC_Os01g07950, LOC_Os11g04500, LOC_Os01g28370, LOC_Os03g58150, LOC_Os12g43500, LOC_Os04g52120, LOC_Os06g13950, LOC_Os04g27620, LOC_Os12g01880, LOC_Os04g52330, LOC_Os08g11650, LOC_Os09g01180, LOC_Os09g12550, LOC_Os07g19070, LOC_Os01g14270, LOC_Os03g51020, LOC_Os01g23930, LOC_Os01g07120, LOC_Os05g45410, LOC_Os10g30390, LOC_Os01g27510, LOC_Os08g40170,
LOC_Os05g51810, LOC_Os06g16190, LOC_Os10g28970, LOC_Os04g38885, LOC_Os02g46350, LOC_Os12g07940, LOC_Os05g13650, LOC_Os04g31180, LOC_Os04g57410, LOC_Os03g08670, LOC_Os01g54370, LOC_Os02g47070, LOC_Os03g12170, LOC_Os03g19900, LOC_Os06g33020, LOC_Os03g38890, LOC_Os07g25790, LOC_Os07g01330, LOC_Os08g22740, LOC_Os06g14830, LOC_Os06g43010, LOC_Os06g40590, LOC_Os05g39650, LOC_Os11g42900, LOC_Os07g42560,
LOC_Os03g41662, LOC_Os07g12320, LOC_Os03g20350, LOC_Os03g32749, LOC_Os09g38500, LOC_Os05g50220, LOC_Os12g38850, LOC_Os09g15720, LOC_Os04g58770, LOC_Os11g14290, LOC_Os06g03630, LOC_Os03g33780, LOC_Os08g06830, LOC_Os01g49890, LOC_Os06g10060, LOC_Os11g05440, LOC_Os10g39990, LOC_Os10g02650, LOC_Os09g08430, LOC_Os09g35960, LOC_Os06g05530, LOC_Os07g04730, LOC_Os11g10140, LOC_Os03g17050, LOC_Os12g43140,
LOC_Os08g14370, LOC_Os06g01650, LOC_Os01g73120, LOC_Os06g03670, LOC_Os11g05450, LOC_Os04g11480, LOC_Os12g40680, LOC_Os01g37530, LOC_Os07g04160, LOC_Os07g44990, LOC_Os11g08940, LOC_Os09g36050, LOC_Os11g40420, LOC_Os03g26210, LOC_Os02g44850, LOC_Os06g16560, LOC_Os12g41640, LOC_Os08g39060, LOC_Os11g07124, LOC_Os01g22860, LOC_Os12g05960, LOC_Os04g35305, LOC_Os06g08520, LOC_Os01g35660, LOC_Os03g27980,
LOC_Os06g49170, LOC_Os02g10100, LOC_Os10g28840, LOC_Os05g49860, LOC_Os10g42660, LOC_Os06g44250, LOC_Os12g33670, LOC_Os04g13750, LOC_Os04g41200, LOC_Os03g04520, LOC_Os05g44940, LOC_Os09g31220, LOC_Os09g02370, LOC_Os11g44390, LOC_Os02g10520, LOC_Os04g22150, LOC_Os02g54810, LOC_Os09g02490, LOC_Os09g21360, LOC_Os01g72205, LOC_Os05g16889, LOC_Os02g06584, LOC_Os02g38589, LOC_Os07g45170, LOC_Os09g24890,
LOC_Os02g16420, LOC_Os11g05170, LOC_Os05g23460, LOC_Os11g21990, ChrSy.fgenesh.gene.49, LOC_Os09g11560, LOC_Os04g55220, LOC_Os09g28750, LOC_Os09g11005, LOC_Os05g37510, LOC_Os10g05220, LOC_Os02g02850, LOC_Os11g44700, LOC_Os05g45280, LOC_Os02g53820, LOC_Os09g26650, LOC_Os01g55620, LOC_Os08g02400, LOC_Os07g47340, LOC_Os05g41230, LOC_Os07g07820, LOC_Os08g36230, LOC_Os10g18800, LOC_Os04g05430, LOC_Os11g35410,
LOC_Os11g28900, LOC_Os01g68970, LOC_Os03g45690, LOC_Os06g08510, LOC_Os02g03880, LOC_Os12g06290, LOC_Os04g33885, LOC_Os03g33990, LOC_Os12g31370, LOC_Os08g41770, LOC_Os04g03600, LOC_Os05g38470, LOC_Os05g10450, LOC_Os01g21700, LOC_Os02g48160, LOC_Os02g26150, LOC_Os04g40840, LOC_Os02g35300, LOC_Os11g04200, LOC_Os10g21690, LOC_Os01g19800, LOC_Os12g17840, LOC_Os02g06830, LOC_Os02g40080, LOC_Os08g29854,
LOC_Os01g64790, LOC_Os02g03030, LOC_Os06g25150, LOC_Os03g10530, LOC_Os01g03960, LOC_Os05g08480, LOC_Os01g17450, LOC_Os08g40230, LOC_Os10g40540, LOC_Os12g01830, LOC_Os05g02740, LOC_Os03g30610, LOC_Os04g24950, LOC_Os11g11140, LOC_Os12g37920, LOC_Os01g23770, LOC_Os08g35970, LOC_Os03g19760, PHT4;2, LOC_Os07g05070, LOC_Os07g38480, LOC_Os05g42290, LOC_Os04g17370, LOC_Os06g34950, LOC_Os04g40080,
LOC_Os11g25980, LOC_Os10g22070, LOC_Os10g28480, LOC_Os02g35630, LOC_Os03g39760, LOC_Os07g41800, LOC_Os06g39680, LOC_Os11g42000, LOC_Os10g10724, LOC_Os06g14160, LOC_Os04g14204, LOC_Os06g01820, LOC_Os01g55880, LOC_Os10g33520, LOC_Os05g50180, LOC_Os01g25630, LOC_Os02g18450, LOC_Os08g28180, LOC_Os03g24470, LOC_Os02g04710, LOC_Os02g33730, ChrUn.fgenesh.gene.52, LOC_Os10g12380, LOC_Os01g71262, LOC_Os01g27320,
LOC_Os07g34920, LOC_Os07g03230, LOC_Os08g37420, LOC_Os03g18320, LOC_Os01g39780, LOC_Os05g29829, LOC_Os05g39610, LOC_Os02g21540, LOC_Os03g17590, LOC_Os07g49300, LOC_Os10g05940, LOC_Os01g64480, LOC_Os01g35050, LOC_Os07g38150, LOC_Os05g49670, LOC_Os01g35840, LOC_Os08g14190, LOC_Os01g21560, LOC_Os08g05600, LOC_Os04g22790, LOC_Os05g41550, LOC_Os08g34330, LOC_Os11g12650, LOC_Os02g34490, LOC_Os06g35370,
LOC_Os07g04000, LOC_Os11g10850, LOC_Os06g31380, LOC_Os11g17520, LOC_Os09g01670, LOC_Os03g12320, LOC_Os10g33820, LOC_Os02g07450, LOC_Os03g10100, LOC_Os05g33390, LOC_Os11g06690, LOC_Os08g03710, LOC_Os09g36740, LOC_Os02g37230, LOC_Os04g30170, LOC_Os01g36270, LOC_Os04g35480, LOC_Os11g07800, LOC_Os01g05390, LOC_Os01g14190, LOC_Os07g47570, LOC_Os12g37870, LOC_Os08g35850, LOC_Os03g48890, LOC_Os11g29700,
LOC_Os01g14220, LOC_Os07g36890, LOC_Os05g24810, LOC_Os02g46700, LOC_Os04g18740, LOC_Os10g38770, LOC_Os08g25950, LOC_Os06g07090, LOC_Os05g46450, LOC_Os08g27240, LOC_Os10g36310, LOC_Os02g14150, LOC_Os04g11830, LOC_Os09g05040, LOC_Os06g41610, LOC_Os02g42070, LOC_Os12g01750, LOC_Os04g24240, LOC_Os03g47390, LOC_Os12g27670, LOC_Os05g45640, LOC_Os11g29580, LOC_Os08g24182, LOC_Os07g18250, LOC_Os03g47100,
LOC_Os05g32800, LOC_Os10g06620, LOC_Os06g51530, LOC_Os03g26490, LOC_Os10g30070, LOC_Os03g03050, LOC_Os06g31060, LOC_Os06g30420, LOC_Os07g27390, LOC_Os12g16030, LOC_Os06g47920, LOC_Os01g51690, LOC_Os03g60200, LOC_Os05g35800, LOC_Os01g43510, LOC_Os02g34310, LOC_Os11g27840, LOC_Os02g39750, LOC_Os01g50230, LOC_Os01g15240, LOC_Os06g47834, LOC_Os07g38850, LOC_Os09g26900, LOC_Os08g15340, LOC_Os02g28210,
LOC_Os01g04860, LOC_Os07g08150, LOC_Os01g60170, LOC_Os10g20060, LOC_Os12g43034, LOC_Os06g17280, LOC_Os11g06670, LOC_Os06g18160, LOC_Os01g55974, LOC_Os03g61800, LOC_Os01g60480, LOC_Os07g28590, LOC_Os11g08060, LOC_Os05g11710, LOC_Os09g24440, LOC_Os01g74350, LOC_Os12g41634, LOC_Os05g02130, LOC_Os05g23180, LOC_Os05g43280, LOC_Os06g24370, LOC_Os08g38730, LOC_Os07g28970, LOC_Os12g04790, LOC_Os08g24940,
LOC_Os01g68240, LOC_Os02g32814, ChrUn.fgenesh.gene.61, LOC_Os01g73332, LOC_Os08g22300, LOC_Os05g03500, LOC_Os07g41550, LOC_Os07g11980, LOC_Os01g58650, LOC_Os03g27630, LOC_Os10g38100, LOC_Os10g11012, LOC_Os11g03180, LOC_Os02g48094, LOC_Os04g27820, LOC_Os03g11400, LOC_Os08g01540, LOC_Os05g13680, LOC_Os09g09220, LOC_Os11g14690, LOC_Os01g46690, LOC_Os11g32520, LOC_Os09g03460, LOC_Os02g11850, LOC_Os08g22790,
LOC_Os07g25580, LOC_Os05g07840, LOC_Os10g04780, LOC_Os04g08240, LOC_Os03g33900, LOC_Os04g56810, LOC_Os05g18740, LOC_Os02g29900, LOC_Os03g20270, LOC_Os08g25760, LOC_Os05g49210, LOC_Os08g20750, LOC_Os01g38100, LOC_Os03g55094, LOC_Os01g14830, LOC_Os04g32460, LOC_Os08g24160, LOC_Os07g02790, LOC_Os12g14100, LOC_Os05g16160, LOC_Os03g62260, LOC_Os03g24880, LOC_Os09g26510, LOC_Os02g14860, LOC_Os08g31390,
LOC_Os06g45010, LOC_Os11g46820, LOC_Os02g56740, LOC_Os10g36180, LOC_Os01g21860, LOC_Os12g08680, LOC_Os03g01720, LOC_Os06g50010, LOC_Os08g11250, LOC_Os04g54560, LOC_Os05g11870, LOC_Os01g61430, LOC_Os11g34570, LOC_Os04g53544, LOC_Os04g13930, LOC_Os02g29500, LOC_Os04g11540, LOC_Os09g32740, LOC_Os10g31740, LOC_Os10g27470, LOC_Os07g01670, LOC_Os02g28040, LOC_Os09g04120, LOC_Os04g36630, LOC_Os05g11090,
LOC_Os05g30240, LOC_Os05g01994, LOC_Os08g41730, LOC_Os03g58920, LOC_Os08g04180, LOC_Os01g53180, LOC_Os02g08300, LOC_Os06g18960, LOC_Os01g55180, LOC_Os06g15480, LOC_Os04g43770, LOC_Os06g42824, LOC_Os05g31785, LOC_Os03g06920, LOC_Os02g46200, LOC_Os08g44124, LOC_Os06g44330, LOC_Os11g19320, LOC_Os02g21860, LOC_Os03g01830, LOC_Os12g38450, LOC_Os01g35170, LOC_Os08g10630, LOC_Os03g57920, LOC_Os04g13710,
LOC_Os11g39630, LOC_Os02g50799, LOC_Os12g40030, LOC_Os10g23120, LOC_Os04g52614, LOC_Os03g57460, LOC_Os07g01100, LOC_Os05g45890, LOC_Os08g40120, LOC_Os03g25850, LOC_Os12g40440, LOC_Os06g08100, LOC_Os11g06540, ChrSy.fgenesh.gene.24, LOC_Os05g27880, LOC_Os11g30180, LOC_Os02g36250, LOC_Os07g44299, LOC_Os01g12020, LOC_Os04g34150, LOC_Os02g44570, LOC_Os04g31580, LOC_Os04g34100, LOC_Os01g03250, LOC_Os11g37480,
LOC_Os11g17870, LOC_Os08g33440, LOC_Os12g13110, LOC_Os05g45570, LOC_Os10g30820, LOC_Os06g26290, LOC_Os01g08050, LOC_Os09g19330, LOC_Os11g36010, LOC_Os12g17130, LOC_Os11g31850, LOC_Os12g19230, LOC_Os12g14150, LOC_Os12g09620, LOC_Os08g06810, LOC_Os10g35460, LOC_Os09g32480, LOC_Os05g26800, LOC_Os01g01110, LOC_Os02g27790, LOC_Os11g29170, LOC_Os04g35650, LOC_Os02g42220, LOC_Os03g60880, LOC_Os01g40910,
LOC_Os08g09715, LOC_Os04g07750, LOC_Os07g23730, LOC_Os11g29360, LOC_Os10g08180, LOC_Os10g25670, LOC_Os01g53850, LOC_Os08g18060, LOC_Os12g19110, LOC_Os02g10090, LOC_Os01g06570, LOC_Os04g20900, LOC_Os03g06960, LOC_Os02g56190, LOC_Os11g35680, LOC_Os10g32280, LOC_Os10g37420, LOC_Os03g64080, LOC_Os02g36440, LOC_Os12g26300, LOC_Os03g44150, LOC_Os04g08600, LOC_Os04g39720, LOC_Os01g58400, LOC_Os06g09880,
LOC_Os01g23820, LOC_Os12g15670, LOC_Os06g06520, LOC_Os06g20110, LOC_Os11g06530, LOC_Os04g50040, LOC_Os11g28510, LOC_Os10g29495, LOC_Os02g05110, LOC_Os07g03070, LOC_Os11g25360, LOC_Os02g49360, LOC_Os10g01580, LOC_Os12g43950, LOC_Os10g29920, LOC_Os05g15670, LOC_Os12g29390, LOC_Os07g38190, LOC_Os01g09830, LOC_Os08g26860, LOC_Os11g27830, LOC_Os03g15200, LOC_Os04g52240, LOC_Os02g03930, LOC_Os01g57900,
LOC_Os05g11810, LOC_Os05g05690, LOC_Os06g37600, LOC_Os02g06510, LOC_Os01g71590, LOC_Os06g28110, LOC_Os09g27190, LOC_Os05g31180, LOC_Os05g30430, LOC_Os11g24012, LOC_Os08g03579, LOC_Os10g35424, LOC_Os01g49154, LOC_Os07g40470, LOC_Os04g47200, LOC_Os07g04570, LOC_Os02g16390, LOC_Os01g37800, LOC_Os03g62550, LOC_Os01g06140, LOC_Os09g02550, LOC_Os02g39390, LOC_Os11g26990, LOC_Os06g48220, LOC_Os02g09150,
LOC_Os12g29320, LOC_Os08g11590, LOC_Os06g07550, LOC_Os08g02980, LOC_Os03g24890, LOC_Os02g07220, LOC_Os05g40130, LOC_Os09g23460, LOC_Os02g53280, LOC_Os11g38680, LOC_Os05g51820, LOC_Os03g54230, LOC_Os03g61019, LOC_Os02g49610, LOC_Os08g41000, LOC_Os01g35960, LOC_Os06g12210, LOC_Os07g29200, LOC_Os09g01950, LOC_Os07g39760, LOC_Os06g22110, LOC_Os01g73230, LOC_Os10g27274, LOC_Os09g32290, LOC_Os09g33870,
LOC_Os01g25270, LOC_Os11g26210, LOC_Os03g19630, LOC_Os08g17770, LOC_Os10g39640, LOC_Os01g47950, LOC_Os05g16570, LOC_Os09g36530, LOC_Os12g31020, LOC_Os01g47670, LOC_Os09g01660, LOC_Os07g42500, LOC_Os01g69150, LOC_Os05g44390, LOC_Os02g54370, LOC_Os05g03230, LOC_Os10g33440, LOC_Os05g08400, LOC_Os01g13490, LOC_Os03g13500, LOC_Os05g24260, LOC_Os01g31860, LOC_Os01g26070, LOC_Os02g48920, LOC_Os10g08002,
LOC_Os03g01100, LOC_Os01g45050, LOC_Os04g11230, LOC_Os07g09850, LOC_Os06g47550, LOC_Os01g67560, LOC_Os07g37840, LOC_Os07g44930, LOC_Os02g19690, LOC_Os09g24300, LOC_Os11g39670, LOC_Os07g39280, LOC_Os12g20230, LOC_Os01g32550, LOC_Os08g04939, LOC_Os12g17310, LOC_Os04g06870, LOC_Os01g51930, LOC_Os04g44810, LOC_Os09g04670, LOC_Os01g72380, LOC_Os01g47780, LOC_Os10g40584, LOC_Os05g36000, LOC_Os05g46800,
LOC_Os08g03820, LOC_Os05g50930, LOC_Os01g37340, LOC_Os11g39820, LOC_Os04g40460, LOC_Os10g09240, LOC_Os10g09900, LOC_Os09g09820, LOC_Os04g59110, LOC_Os12g23960, LOC_Os08g34730, LOC_Os08g31930, LOC_Os10g08800, LOC_Os10g34170, LOC_Os02g33050, LOC_Os01g05370, LOC_Os01g05850, LOC_Os03g52970, LOC_Os03g53080, LOC_Os07g26410, LOC_Os11g16440, LOC_Os12g27870, LOC_Os07g08890, LOC_Os11g38850, LOC_Os12g23830,
LOC_Os05g05130, LOC_Os02g27910, LOC_Os11g32380, LOC_Os01g08000, LOC_Os06g40570, LOC_Os09g29900, LOC_Os04g24165, LOC_Os03g48850, LOC_Os09g30180, LOC_Os06g22394, LOC_Os01g07050, LOC_Os11g07300, LOC_Os03g58910, LOC_Os03g59990, LOC_Os01g40094, LOC_Os10g36729, LOC_Os10g18500, LOC_Os08g17450, LOC_Os11g23810, LOC_Os05g08940, LOC_Os02g44700, LOC_Os12g14080, LOC_Os05g41880, LOC_Os08g40030, LOC_Os11g31500,
LOC_Os04g16190, LOC_Os09g31486, LOC_Os03g11170, LOC_Os12g09870, LOC_Os08g04160, LOC_Os03g40650, LOC_Os08g01610, LOC_Os04g34340, LOC_Os07g20780, LOC_Os09g04840, LOC_Os02g51510, LOC_Os07g19020, LOC_Os06g40620, LOC_Os10g10270, LOC_Os12g15600, LOC_Os01g15780, LOC_Os10g37230, LOC_Os11g43530, LOC_Os06g14020, LOC_Os07g08120, LOC_Os12g27800, LOC_Os06g10920, LOC_Os02g58500, LOC_Os05g37040, LOC_Os06g44030,
LOC_Os11g34460, LOC_Os06g50620, LOC_Os04g41780, PP2C68, LOC_Os04g35230, LOC_Os01g17990, LOC_Os06g05670, LOC_Os03g59950, LOC_Os10g29830, LOC_Os01g20930, LOC_Os01g17300, LOC_Os01g60450, LOC_Os07g08490, LOC_Os01g54680, LOC_Os01g08814, LOC_Os03g62140, LOC_Os12g29240, LOC_Os09g21910, LOC_Os06g11830, LOC_Os07g15340, LOC_Os03g22190, LOC_Os04g51020, LOC_Os01g16910, LOC_Os08g17150, LOC_Os10g26380,
LOC_Os03g45350, LOC_Os07g12980, LOC_Os07g27470, LOC_Os03g23020, LOC_Os05g30500, LOC_Os01g23180, LOC_Os01g44980, LOC_Os03g59350, LOC_Os08g09790, LOC_Os03g58650, LOC_Os01g40990, LOC_Os02g10170, LOC_Os09g21040, LOC_Os07g44004, LOC_Os09g39930, LOC_Os09g01420, LOC_Os08g15050, LOC_Os01g64290, LOC_Os04g11990, LOC_Os02g37450, LOC_Os12g13150, LOC_Os12g37620, LOC_Os02g24190, LOC_Os02g12220, LOC_Os06g30770,
LOC_Os05g27290, LOC_Os10g40300, LOC_Os02g17900, LOC_Os07g11280, LOC_Os06g05180, LOC_Os07g05560, LOC_Os03g05250, LOC_Os12g37750, LOC_Os04g49520, LOC_Os08g16910, LOC_Os11g32300, ChrSy.fgenesh.gene.89, LOC_Os05g07190, LOC_Os07g41080, LOC_Os08g40240, LOC_Os02g32070, LOC_Os08g08500, LOC_Os09g27040, LOC_Os09g09650, LOC_Os09g17750, LOC_Os03g46640, LOC_Os03g20560, LOC_Os02g54720, LOC_Os11g03460, LOC_Os07g28830,
LOC_Os06g19095, LOC_Os01g38970, LOC_Os10g07602, LOC_Os03g56974, LOC_Os01g73760, LOC_Os08g05270, LOC_Os06g49860, LOC_Os03g39370, LOC_Os02g38804, LOC_Os07g09430, LOC_Os08g22354, LOC_Os10g11430, LOC_Os03g08940, LOC_Os02g10350, LOC_Os10g35920, LOC_Os03g52280, LOC_Os11g18710, LOC_Os05g11770, LOC_Os12g36640, LOC_Os09g27200, LOC_Os04g08160, LOC_Os06g33140, LOC_Os08g32390, LOC_Os03g26080, LOC_Os06g04210,
LOC_Os05g28580, LOC_Os12g21590, LOC_Os08g13060, LOC_Os07g35170, LOC_Os06g28910, LOC_Os01g28290, LOC_Os07g41320, LOC_Os12g16640, LOC_Os05g27250, LOC_Os02g52380, LOC_Os02g29970, LOC_Os03g38500, LOC_Os02g50400, LOC_Os04g47140, LOC_Os05g07290, LOC_Os02g08060, LOC_Os07g03120, LOC_Os05g34690, LOC_Os01g36840, LOC_Os05g23200, LOC_Os09g32830, LOC_Os08g08830, LOC_Os02g47940, LOC_Os11g34860, LOC_Os06g31630,
LOC_Os04g23980, LOC_Os01g47300, LOC_Os03g25010, LOC_Os05g02080, LOC_Os12g27460, LOC_Os04g15620, LOC_Os05g26150, LOC_Os08g44015, LOC_Os01g54610, LOC_Os05g15790, LOC_Os10g35480, LOC_Os06g48190, LOC_Os11g03710, LOC_Os10g36860, LOC_Os05g46330, LOC_Os02g03530, LOC_Os03g51495, LOC_Os11g03200, LOC_Os06g50789, LOC_Os11g19690, LOC_Os03g42360, LOC_Os02g17520, LOC_Os05g33080, LOC_Os09g27030, LOC_Os04g18110,
LOC_Os11g14780, LOC_Os02g22080, LOC_Os03g41879, LOC_Os09g09380, LOC_Os03g13360, LOC_Os01g74000, LOC_Os01g36120, LOC_Os11g37300, LOC_Os10g16430, LOC_Os06g28870, LOC_Os06g44880, LOC_Os09g07390, LOC_Os11g01090, LOC_Os12g20144, LOC_Os04g52680, LOC_Os12g16550, LOC_Os05g37330, LOC_Os07g37150, LOC_Os08g17320, LOC_Os03g10670, LOC_Os01g06910, LOC_Os06g41270, LOC_Os04g36880, LOC_Os10g19010, LOC_Os05g33510,
LOC_Os06g36910, LOC_Os02g43620, LOC_Os03g37020, LOC_Os11g14750, LOC_Os02g31074, LOC_Os06g12060, LOC_Os06g02930, LOC_Os06g42205, LOC_Os10g34450, LOC_Os01g09870, LOC_Os01g22100, LOC_Os07g17520, LOC_Os01g67500, LOC_Os10g33450, LOC_Os05g21110, LOC_Os12g24380, LOC_Os10g34440, LOC_Os05g02210, LOC_Os07g07890, LOC_Os08g40750, LOC_Os06g06340, LOC_Os02g27100, LOC_Os10g03360, LOC_Os03g26480, LOC_Os03g22070,
LOC_Os01g32940, LOC_Os07g14470, ChrUn.fgenesh.gene.7, LOC_Os08g43360, LOC_Os09g07154, LOC_Os09g32140, LOC_Os11g03190, LOC_Os11g35720, LOC_Os12g12400, LOC_Os04g05860, LOC_Os03g62220, LOC_Os01g54460, LOC_Os11g26330, LOC_Os11g41610, LOC_Os07g11030, LOC_Os02g55910, LOC_Os09g03300, LOC_Os10g08690, LOC_Os01g13630, LOC_Os07g41640, LOC_Os03g11670, LOC_Os01g05510, LOC_Os01g66160, LOC_Os03g32660, LOC_Os07g27620,
LOC_Os05g17560, LOC_Os11g31120, LOC_Os03g42770, LOC_Os07g12710, LOC_Os02g40550, LOC_Os01g35950, LOC_Os09g29750, LOC_Os02g56760, LOC_Os08g26460, LOC_Os05g05810, LOC_Os07g43190, LOC_Os07g44190, LOC_Os08g07510, LOC_Os04g02360, LOC_Os02g50150, LOC_Os08g36570, LOC_Os10g20120, LOC_Os12g03601, LOC_Os07g43900, LOC_Os11g07690, LOC_Os01g16280, LOC_Os04g04010, LOC_Os04g02850, LOC_Os06g13839, LOC_Os04g20270
